AGORA2 Actinomyces johnsonii F0542: NAD metabolism
Organism: Actinomyces johnsonii F0542
13 reactions and 13 genes.

- ATP + NAD+ → ADP + H+ + NADP+ in the cytosol. NAD Kinase (EC 2.7.1.23), encoded by HMPREF1979_RS03915.
- dTTP + NAD+ → dTDP + H+ + NADP+ in the cytosol. NAD kinase (dTTP) (EC 2.7.1.23), encoded by HMPREF1979_RS03915.
- phosphate + N-Ribosylnicotinamide ⇌ H+ + Nicotinamide + alpha-D-Ribose 1-phosphate in the cytosol. Purine-Nucleoside Phosphorylase (EC 2.4.2.-, 2.4.2.1), encoded by HMPREF1979_RS13010 or HMPREF1979_RS10605 or HMPREF1979_RS04310.
- H2O + Nicotinamide → Nicotinate + Ammonium in the cytosol. nicotinamidase (EC 3.5.1.19), encoded by HMPREF1979_RS04005.
- H+ + Nicotinate + 5-Phospho-alpha-D-ribose 1-diphosphate → Nicotinate D-ribonucleotide + Diphosphate in the cytosol. NAPRTase (EC 2.4.2.11), encoded by HMPREF1979_RS05805.
- ATP + H+ + Nicotinate D-ribonucleotide → Deamino-NAD+ + Diphosphate in the cytosol. Nicotinate-Nucleotide Adenylyltransferase (EC 2.7.7.1, 2.7.7.18), encoded by HMPREF1979_RS04270.
- ATP + Deamino-NAD+ + Ammonium → AMP + H+ + NAD+ + Diphosphate in the cytosol. NAD synthase (nh3) (EC 6.3.1.5, 6.3.5.1), encoded by HMPREF1979_RS02180.
- ATP + Deamino-NAD+ + L-glutamine + H2O → AMP + L-glutamate + H+ + NAD+ + Diphosphate in the cytosol. NAD Synthase (Glutamine-Hydrolysing) (EC 6.3.5.1), encoded by HMPREF1979_RS02180.
- 5,6-Dimethylbenzimidazole + Nicotinate D-ribonucleotide → N1-(5-Phospho-alpha-D-ribosyl)-5,6-dimethylbenzimidazole + H+ + Nicotinate in the cytosol. Nicotinate-nucleotide dimethylbenzimidazole phosphoribosyltransferase (EC 2.4.2.21), no gene assigned.
- H+ + Nicotinate + alpha-D-Ribose 1-phosphate ⇌ Nicotinate D-ribonucleoside + phosphate in the cytosol. nucleotide phosphatase (EC 2.4.2.1), encoded by HMPREF1979_RS10605 or HMPREF1979_RS13010 or HMPREF1979_RS04310.
- H2O + Nicotinate D-ribonucleotide → Nicotinate D-ribonucleoside + phosphate in the cytosol. Nicotinate D-Ribonucleotide Phosphohydrolase (EC 3.1.3.-, 3.1.3.5), encoded by HMPREF1979_RS01595 or HMPREF1979_RS01585 or HMPREF1979_RS01590.
- NAD+ + NADPH ⇌ NADH + NADP+ in the cytosol. NAD(P) transhydrogenase (B-specific) (EC 1.6.1.1), encoded by HMPREF1979_RS08865 or HMPREF1979_RS14465.
- 2 H+ [extracellular space] + NADH [cytosol] + NADP+ [cytosol] → 2 H+ [cytosol] + NAD+ [cytosol] + NADPH [cytosol]. NAD(P) transhydrogenase (EC 1.6.1.1), encoded by HMPREF1979_RS14465 and HMPREF1979_RS08865.